A KEGG organism pathway
Organism: Stackebrandtia nassauensis (Prokaryotes > Bacteria > Actinomycetota > Stackebrandtia)
Derived from the reference map by orthology, which does not show that the pathway is active here.

Reactions
* L-Tyrosine => L-Tyrosyl-tRNA(Tyr). ATP + L-Tyrosine + tRNA(Tyr) <=> AMP + Diphosphate + L-Tyrosyl-tRNA(Tyr) (R02918, EC 6.1.1.1). Catalysed by tyrosyl-tRNA synthetase: Snas_4446.
* L-Alanine => L-Alanyl-tRNA. ATP + L-Alanine + tRNA(Ala) <=> AMP + Diphosphate + L-Alanyl-tRNA (R03038, EC 6.1.1.7). Catalysed by alanyl-tRNA synthetase: Snas_3878.
* L-Arginine => L-Arginyl-tRNA(Arg). ATP + L-Arginine + tRNA(Arg) <=> AMP + Diphosphate + L-Arginyl-tRNA(Arg) (R03646, EC 6.1.1.19). Catalysed by arginyl-tRNA synthetase: Snas_3277, Snas_5548.
* L-Aspartate => L-Aspartyl-tRNA(Asn). ATP + L-Aspartate + tRNA(Asn) <=> AMP + Diphosphate + L-Aspartyl-tRNA(Asn) (R03647, EC 6.1.1.23). Catalysed by nondiscriminating aspartyl-tRNA synthetase: Snas_4889.
* L-Asparaginyl-tRNA(Asn) => L-Aspartyl-tRNA(Asn). L-Asparaginyl-tRNA(Asn) + L-Glutamate + Orthophosphate + ADP <=> L-Aspartyl-tRNA(Asn) + L-Glutamine + ATP + H2O (R04212, EC 6.3.5.6). Catalysed by aspartyl-tRNA(Asn)/glutamyl-tRNA(Gln) amidotransferase subunit A: Snas_1909, Snas_2368; aspartyl-tRNA(Asn)/glutamyl-tRNA(Gln) amidotransferase subunit B: Snas_2369; aspartyl-tRNA(Asn)/glutamyl-tRNA(Gln) amidotransferase subunit C: Snas_2367.
* L-Cysteine => L-Cysteinyl-tRNA(Cys). ATP + L-Cysteine + tRNA(Cys) <=> AMP + Diphosphate + L-Cysteinyl-tRNA(Cys) (R03650, EC 6.1.1.16). Catalysed by cysteinyl-tRNA synthetase: Snas_0354; cysteinyl-tRNA synthetase, unknown class: Snas_2106.
* Glutaminyl-tRNA => L-Glutamyl-tRNA(Gln). Glutaminyl-tRNA + L-Glutamate + Orthophosphate + ADP <=> L-Glutamyl-tRNA(Gln) + L-Glutamine + ATP + H2O (R03905, EC 6.3.5.7). Catalysed by aspartyl-tRNA(Asn)/glutamyl-tRNA(Gln) amidotransferase subunit A: Snas_1909, Snas_2368; aspartyl-tRNA(Asn)/glutamyl-tRNA(Gln) amidotransferase subunit B: Snas_2369; aspartyl-tRNA(Asn)/glutamyl-tRNA(Gln) amidotransferase subunit C: Snas_2367.
* Glycine => Glycyl-tRNA(Gly). ATP + Glycine + tRNA(Gly) <=> AMP + Diphosphate + Glycyl-tRNA(Gly) (R03654, EC 6.1.1.14). Catalysed by glycyl-tRNA synthetase: Snas_2058.
* L-Histidine => L-Histidyl-tRNA(His). ATP + L-Histidine + tRNA(His) <=> AMP + Diphosphate + L-Histidyl-tRNA(His) (R03655, EC 6.1.1.21). Catalysed by histidyl-tRNA synthetase: Snas_3817.
* L-Isoleucine => L-Isoleucyl-tRNA(Ile). ATP + L-Isoleucine + tRNA(Ile) <=> AMP + Diphosphate + L-Isoleucyl-tRNA(Ile) (R03656, EC 6.1.1.5). Catalysed by isoleucyl-tRNA synthetase: Snas_0688.
* L-Leucine => L-Leucyl-tRNA. ATP + L-Leucine + tRNA(Leu) <=> AMP + Diphosphate + L-Leucyl-tRNA (R03657, EC 6.1.1.4). Catalysed by leucyl-tRNA synthetase: Snas_4914.
* L-Lysine => L-Lysyl-tRNA. ATP + L-Lysine + tRNA(Lys) <=> AMP + Diphosphate + L-Lysyl-tRNA (R03658, EC 6.1.1.6). Catalysed by lysyl-tRNA synthetase, class II: Snas_6309, Snas_0064.
* L-Methionine => L-Methionyl-tRNA. ATP + L-Methionine + tRNA(Met) <=> AMP + Diphosphate + L-Methionyl-tRNA (R03659, EC 6.1.1.10). Catalysed by methionyl-tRNA synthetase: Snas_5716.
* L-Methionyl-tRNA + 10-Formyltetrahydrofolate <=> Tetrahydrofolate + N-Formylmethionyl-tRNA (R03940, EC 2.1.2.9). Catalysed by methionyl-tRNA formyltransferase: Snas_2575, Snas_2439.
* L-Phenylalanine => L-Phenylalanyl-tRNA(Phe). ATP + L-Phenylalanine + tRNA(Phe) <=> AMP + Diphosphate + L-Phenylalanyl-tRNA(Phe) (R03660, EC 6.1.1.20). Catalysed by phenylalanyl-tRNA synthetase alpha chain: Snas_3056; phenylalanyl-tRNA synthetase beta chain: Snas_3057.
* L-Proline => L-Prolyl-tRNA(Pro). ATP + L-Proline + tRNA(Pro) <=> AMP + Diphosphate + L-Prolyl-tRNA(Pro) (R03661, EC 6.1.1.15). Catalysed by prolyl-tRNA synthetase: Snas_1758, Snas_2180.
* L-Serine => L-Seryl-tRNA(Ser). ATP + L-Serine + tRNA(Ser) <=> AMP + Diphosphate + L-Seryl-tRNA(Ser) (R03662, EC 6.1.1.11). Catalysed by seryl-tRNA synthetase: Snas_6170.
* L-Threonine => L-Threonyl-tRNA(Thr). ATP + L-Threonine + tRNA(Thr) <=> AMP + Diphosphate + L-Threonyl-tRNA(Thr) (R03663, EC 6.1.1.3). Catalysed by threonyl-tRNA synthetase: Snas_2392.
* L-Tryptophan => L-Tryptophanyl-tRNA(Trp). ATP + L-Tryptophan + tRNA(Trp) <=> AMP + Diphosphate + L-Tryptophanyl-tRNA(Trp) (R03664, EC 6.1.1.2). Catalysed by tryptophanyl-tRNA synthetase: Snas_3900, Snas_0896.
* L-Valine => L-Valyl-tRNA(Val). ATP + L-Valine + tRNA(Val) <=> AMP + Diphosphate + L-Valyl-tRNA(Val) (R03665, EC 6.1.1.9). Catalysed by valyl-tRNA synthetase: Snas_5994.
* L-Aspartate => L-Aspartyl-tRNA(Asp). tRNA(Asp) + L-Aspartate + ATP <=> L-Aspartyl-tRNA(Asp) + Diphosphate + AMP (R05577, EC 6.1.1.12, 6.1.1.23). Catalysed by aspartyl-tRNA synthetase: Snas_2521; nondiscriminating aspartyl-tRNA synthetase: Snas_4889.
* L-Glutamate => L-Glutamyl-tRNA(Glu). tRNA(Glu) + L-Glutamate + ATP <=> L-Glutamyl-tRNA(Glu) + Diphosphate + AMP (R05578, EC 6.1.1.17). Catalysed by glutamyl-tRNA synthetase: Snas_1970.
* L-Serine => L-Seryl-tRNA(Sec). ATP + L-Serine + tRNA(Sec) <=> AMP + Diphosphate + L-Seryl-tRNA(Sec) (R08218, EC 6.1.1.11). Catalysed by seryl-tRNA synthetase: Snas_6170.
* L-Seryl-tRNA(Sec) => L-Selenocysteinyl-tRNA(Sec). L-Seryl-tRNA(Sec) + Selenophosphoric acid <=> L-Selenocysteinyl-tRNA(Sec) + Orthophosphate (R08219, EC 2.9.1.1). Catalysed by L-seryl-tRNA(Ser) seleniumtransferase: Snas_1320.

Other genes on the map
* Snas_R0013: tRNA-Ala [K14218]
* Snas_R0049: tRNA-Ala [K14218]
* Snas_R0044: tRNA-Ala [K14218]
* Snas_R0009: tRNA-Arg [K14219]
* Snas_R0020: tRNA-Arg [K14219]
* Snas_R0043: tRNA-Arg [K14219]
* Snas_R0002: tRNA-Arg [K14219]
* Snas_R0018: tRNA-Asn [K14220]
* Snas_R0045: tRNA-Asp [K14221]
* Snas_R0024: tRNA-Cys [K14222]
* Snas_R0015: tRNA-Gln [K14223]
* Snas_R0014: tRNA-Gln [K14223]
* Snas_R0046: tRNA-Glu [K14224]
* Snas_R0034: tRNA-Glu [K14224]
* Snas_R0039: tRNA-Gly [K14225]
* Snas_R0023: tRNA-Gly [K14225]
* Snas_R0047: tRNA-Gly [K14225]
* Snas_R0036: tRNA-His [K14226]
* Snas_R0001: tRNA-Ile [K14227]
* Snas_R0016: tRNA-Leu [K14228]
* Snas_R0055: tRNA-Leu [K14228]
* Snas_R0028: tRNA-Leu [K14228]
* Snas_R0027: tRNA-Leu [K14228]
* Snas_R0017: tRNA-Leu [K14228]
* Snas_R0021: tRNA-Lys [K14229]
* Snas_R0010: tRNA-Lys [K14229]
* Snas_R0022: tRNA-Met [K14230]
* Snas_R0053: tRNA-Met [K14230]
* Snas_R0037: tRNA-Met [K14230]
* Snas_R0056: tRNA-Phe [K14231]
* Snas_R0011: tRNA-Pro [K14232]
* Snas_R0038: tRNA-Pro [K14232]
* Snas_R0029: tRNA-Pro [K14232]
* Snas_R0004: tRNA-Ser [K14233]
* Snas_R0008: tRNA-Ser [K14233]
* Snas_R0048: tRNA-Ser [K14233]
* Snas_R0054: tRNA-Thr [K14234]
* Snas_R0051: tRNA-Thr [K14234]
* Snas_R0007: tRNA-Thr [K14234]
* Snas_R0005: tRNA-Trp [K14235]
* Snas_R0012: tRNA-Tyr [K14236]
* Snas_R0026: tRNA-Val [K14237]
* Snas_R0025: tRNA-Val [K14237]
* Snas_R0035: tRNA-Val [K14237]
* Snas_R0006: tRNA-Ser [K14238]

The pathway described above: Aminoacyl-tRNA biosynthesis - Stackebrandtia nassauensis
KEGG pathway sna00970
Class: Genetic Information Processing > Translation
